A KEGG organism pathway
Organism: Ruditapes philippinarum (Manila clam) (Eukaryotes > Animals > other Protostomes > Mollusks)
Genes are placed on KEGG's reference pathway by orthology. The organism may not use every step.

[Reactions]
* Phosphoenolpyruvate <=> 3-Phosphonopyruvate (R00661, EC 5.4.2.9). Catalysed by phosphoenolpyruvate phosphomutase: 132747811.
* 3-Phosphonopyruvate => Phosphonoacetaldehyde. 3-Phosphonopyruvate <=> Phosphonoacetaldehyde + CO2 (R04053, EC 4.1.1.82). Catalysed by phosphonopyruvate decarboxylase: 132722180.
* CMP-2-aminoethylphosphonate => Diacylglyceryl-2-aminoethylphosphonate. CMP-2-aminoethylphosphonate + 1,2-Diacyl-sn-glycerol <=> CMP + Diacylglyceryl-2-aminoethylphosphonate (R04920, EC 2.7.8.1). Catalysed by ethanolaminephosphotransferase: 132713492, 132747870; choline/ethanolamine phosphotransferase: 132734581.
* N-Trimethyl-2-aminoethylphosphonate => CMP-N-trimethyl-2-aminoethylphosphonate. CTP + N-Trimethyl-2-aminoethylphosphonate <=> Diphosphate + CMP-N-trimethyl-2-aminoethylphosphonate (R02590, EC 2.7.7.15). Catalysed by choline-phosphate cytidylyltransferase: 132721952, 132726061.
* CMP-N-trimethyl-2-aminoethylphosphonate => Diacylglyceryl-N-trimethyl-2-aminoethylphosphonate. CMP-N-trimethyl-2-aminoethylphosphonate + 1,2-Diacyl-sn-glycerol <=> CMP + Diacylglyceryl-N-trimethyl-2-aminoethylphosphonate (R04922, EC 2.7.8.2). Catalysed by choline/ethanolamine phosphotransferase: 132734581.

Name of this pathway: Phosphonate and phosphinate metabolism - Ruditapes philippinarum (Manila clam)
KEGG pathway rphi00440
Class: Metabolism > Metabolism of other amino acids
